MapMan bin: Lipid metabolism > fatty acid biosynthesis > plastidial fatty acid synthase (ptFAS) system
Species: Aegilops tauschii
Database: MapMan bin assignment (PLAZA 5.0)
Identifier: 5.1.4
Parent bin: Lipid metabolism > fatty acid biosynthesis
Child terms with annotated genes: Lipid metabolism > fatty acid biosynthesis > plastidial fatty acid synthase (ptFAS) system > acyl carrier protein (ptACP) (4); Lipid metabolism > fatty acid biosynthesis > plastidial fatty acid synthase (ptFAS) system > ketoacyl-ACP synthase (ptKAS) activities (6); Lipid metabolism > fatty acid biosynthesis > plastidial fatty acid synthase (ptFAS) system > hydroxyacyl-ACP dehydratase (ptHD) (1); Lipid metabolism > fatty acid biosynthesis > plastidial fatty acid synthase (ptFAS) system > ketoacyl-ACP reductase (KAR) (3); Lipid metabolism > fatty acid biosynthesis > plastidial fatty acid synthase (ptFAS) system > enoyl-ACP reductase (ER) (2); Lipid metabolism > fatty acid biosynthesis > plastidial fatty acid synthase (ptFAS) system > elongation of exogenous fatty acid chains (1); Lipid metabolism > fatty acid biosynthesis > plastidial fatty acid synthase (ptFAS) system > termination of fatty acid chains (2)

Lipid metabolism > fatty acid biosynthesis > plastidial fatty acid synthase (ptFAS) system > acyl carrier protein (ptACP) (4):
- AET5Gv20263300
- AET5Gv20762700
- AET5Gv21223400
- AET7Gv20666700

Lipid metabolism > fatty acid biosynthesis > plastidial fatty acid synthase (ptFAS) system > ketoacyl-ACP synthase (ptKAS) activities (6):
AET7Gv20421400 AET2Gv20265300 AET2Gv21145600 AET2Gv20712600 AET2Gv20265700 AET2Gv20351200

Lipid metabolism > fatty acid biosynthesis > plastidial fatty acid synthase (ptFAS) system > hydroxyacyl-ACP dehydratase (ptHD) (1):
- AET2Gv20853700

Lipid metabolism > fatty acid biosynthesis > plastidial fatty acid synthase (ptFAS) system > ketoacyl-ACP reductase (KAR) (3):
- AET2Gv20631300
- AET5Gv21073900
- AET6Gv20044400

Lipid metabolism > fatty acid biosynthesis > plastidial fatty acid synthase (ptFAS) system > enoyl-ACP reductase (ER) (2):
AET7Gv20878000, AET5Gv20433300

Lipid metabolism > fatty acid biosynthesis > plastidial fatty acid synthase (ptFAS) system > elongation of exogenous fatty acid chains (1):
- AET5Gv21182300

Lipid metabolism > fatty acid biosynthesis > plastidial fatty acid synthase (ptFAS) system > termination of fatty acid chains (2):
- AET7Gv20872400
- AET7Gv20233200
